Peptidoglycan biosynthesis in Rickettsia africae (strain ESF-5)
Subsystem of Path2Models BMID000000141157, a genome-scale metabolic model of Rickettsia africae (strain ESF-5). It holds 13 reactions and 18 genes.
The model assigns no subsystems; reactions are grouped by the KEGG pathway of their KEGG reaction, so a group may be only a fragment of its pathway. Arrows are two-way because the pipeline did not curate directions.

1. UDP-N-acetylmuramoyl-L-alanyl-D-glutamyl-meso-2,6-diaminoheptanedioate:D-alanyl-D-alanine ligase(ADP-forming) (MNXR5251_i), EC 6.3.2.10, 6.3.2.15
   H(+) + UDP-N-acetylmuramoyl-L-alanyl-D-glutamyl-6-carboxy-L-lysyl-D-alanyl-D-alanine + ADP + phosphate ⇌ UDP-N-acetylmuramoyl-L-alanyl-D-gamma-glutamyl-meso-2,6-diaminoheptanedioate(4-) + ATP + D-alanyl-D-alanine  (intracellular)
   Genes: RAF_ORF0826 or MetaCyc_GJCT_778_MONOMER
   KEGG R04617

2. D-alanine:D-alanine ligase (ADP-forming) (MNXR614_i), EC 6.3.2.4
   H(+) + D-alanyl-D-alanine + ADP + phosphate ⇌ 2 D-alanine zwitterion + ATP  (intracellular)
   Genes: RAF_ORF0310 or MetaCyc_GJCT_294_MONOMER
   KEGG R01150

3. UDP-N-acetylmuramoyl-L-alanyl-D-glutamyl-L-lysine:alanyl-D-alanine ligase (ADP-forming) (MNXR56012_i), EC 6.3.2.10
   H(+) + ADP + UDP-N-acetyl-alpha-D-muramoyl-L-alanyl-gamma-D-glutamyl-L-lysyl-D-alanyl-D-alanine + phosphate ⇌ ATP + D-alanyl-D-alanine + UDP-N-acetylmuramoyl-L-alanyl-D-gamma-glutamyl-L-lysine(3-)  (intracellular)
   Genes: RAF_ORF0826
   KEGG R04573

4. UDP-N-acetylmuramoyl-L-alanyl-D-glutamate:(L)-meso-2,6-diaminoheptanedioate gamma-ligase (ADP-forming) (MNXR5186_i), EC 6.3.2.13
   H(+) + UDP-N-acetylmuramoyl-L-alanyl-D-gamma-glutamyl-meso-2,6-diaminoheptanedioate(4-) + ADP + phosphate ⇌ ATP + meso-2,6-diaminopimelic acid dizwitterion + UDP-N-acetylmuramoyl-L-alanyl-D-glutamate(4-)  (intracellular)
   Genes: RAF_ORF0827 or MetaCyc_GJCT_779_MONOMER
   KEGG R02788

5. UDP-N-acetylmuramoyl-L-alanine:D-glutamate ligase(ADP-forming) (MNXR5205_i), EC 6.3.2.9
   H(+) + ADP + phosphate + UDP-N-acetylmuramoyl-L-alanyl-D-glutamate(4-) ⇌ UDP-N-acetylmuramoyl-L-alaninate(3-) + ATP + D-glutamate  (intracellular)
   Genes: RAF_ORF0522 or MetaCyc_GJCT_494_MONOMER
   KEGG R02783

6. UDP-N-acetylmuramate:L-alanine ligase (ADP-forming) (MNXR55986_i), EC 6.3.2.8
   H(+) + UDP-N-acetylmuramoyl-L-alaninate(3-) + ADP + phosphate ⇌ ATP + L-alanine zwitterion + UDP-N-acetyl-alpha-D-muramate  (intracellular)
   Genes: RAF_ORF0308 or MetaCyc_GJCT_292_MONOMER
   KEGG R03193

7. UDP-N-acetylmuramate:NADP+ oxidoreductase (MNXR56251_i), EC 1.1.1.158
   H(+) + NADH(2-) + UDP-N-acetyl-3-O-(1-carboxylatovinyl)-alpha-D-glucosamine ⇌ UDP-N-acetyl-alpha-D-muramate + NAD(+)  (intracellular)
   Genes: RAF_ORF0309
   KEGG R03191

8. UDP-N-acetylmuramate:NADP+ oxidoreductase (MNXR55988_i), EC 1.1.1.158
   H(+) + UDP-N-acetyl-3-O-(1-carboxylatovinyl)-alpha-D-glucosamine + NADPH ⇌ NADP(+) + UDP-N-acetyl-alpha-D-muramate  (intracellular)
   Genes: RAF_ORF0309 or MetaCyc_GJCT_293_MONOMER
   KEGG R03192

9. UDP-N-acetyl-D-glucosamine:N-acetyl-alpha-D-muramyl(oyl-L-Ala-gamma-D-Glu-L-Lys-D-Ala-D-Ala)-diphosphoundecaprenol 4-beta-N-acetylglucosaminlytransferase (MNXR55984_i), EC 2.4.1.227
   H(+) + undecaprenyldiphosphonato-N-acetyl-(N-acetylglucosaminyl)muramoyl-L-alanyl-gamma-D-glutamyl-L-lysyl-D-alanyl-D-alanine + UDP ⇌ undecaprenyldiphosphonato-N-acetylmuramoyl-L-alanyl-D-gamma-glutamyl-L-lysyl-D-alanyl-D-alanine + UDP-N-acetyl-alpha-D-glucosamine(2-)  (intracellular)
   Genes: RAF_ORF0524
   KEGG R05662, R06173

10. UDPMurAc(oyl-L-Ala-D-gamma-Glu-L-Lys-D-Ala-D-Ala):undecaprenyl-phosphate phospho-N-acetylmuramoyl-pentapeptide-transferase (MNXR59903_i), EC 2.7.8.13
   undecaprenyldiphosphonato-N-acetylmuramoyl-L-alanyl-D-gamma-glutamyl-L-lysyl-D-alanyl-D-alanine + UMP(2-) ⇌ UDP-N-acetyl-alpha-D-muramoyl-L-alanyl-gamma-D-glutamyl-L-lysyl-D-alanyl-D-alanine + ditrans,octacis-undecaprenyl phosphate  (intracellular)
   Genes: RAF_ORF0825
   KEGG R05629

11. UDP-N-acetylmuramoyl-L-alanyl-gamma-D-glutamyl-meso-2,6-diaminopimeloyl-D-alanyl-D-alanine:undecaprenyl-phosphate phospho-N-acetylmuramoyl-pentapeptide-transferase (MNXR36199_i), EC 2.7.8.13
   UDP-N-acetylmuramoyl-L-alanyl-D-glutamyl-6-carboxy-L-lysyl-D-alanyl-D-alanine + ditrans,octacis-undecaprenyl phosphate ⇌ N-acetylmuramoyl-L-alanyl-D-glutamyl-meso-2,6-diaminopimelyl-D-alanyl-D-alanine-diphosphoundecaprenol + UMP(2-)  (intracellular)
   Genes: RAF_ORF0825 or MetaCyc_GJCT_777_MONOMER
   KEGG R05630

12. UDP-N-acetyl-D-glucosamine:undecaprenyl-diphospho-N-acetylmuramoyl-L-alanyl-gamma-D-glutamyl-meso-2,6-diaminopimeloyl-D-alanyl-D-alanine 4-beta-N-acetylglucosaminlytransferase (MNXR55985_i), EC 2.4.1.227
   H(+) + N-acetylmuramoyl-L-alanyl-D-glutamyl-meso-2,6-diaminopimelyl-D-alanyl-D-alanine-diphosphoundecaprenyl-N-acetylglucosamine + UDP ⇌ N-acetylmuramoyl-L-alanyl-D-glutamyl-meso-2,6-diaminopimelyl-D-alanyl-D-alanine-diphosphoundecaprenol + UDP-N-acetyl-alpha-D-glucosamine(2-)  (intracellular)
   Genes: RAF_ORF0524 or MetaCyc_GJCT_496_MONOMER
   KEGG R05032, R06174

13. Phosphoenolpyruvate:UDP-N-acetyl-D-glucosamine 1-carboxyvinyl-transferase (MNXR55980_i), EC 2.5.1.7
   UDP-N-acetyl-alpha-D-glucosamine(2-) + phosphoenolpyruvate ⇌ UDP-N-acetyl-3-O-(1-carboxylatovinyl)-alpha-D-glucosamine + phosphate  (intracellular)
   Genes: RAF_ORF0800 or MetaCyc_GJCT_752_MONOMER
   KEGG R00660